# K4DFQ3
Organism: Solanum lycopersicum

Ligands in cell-cell communication lists:
SlMMP1: listed by PlantPhoneDB; from orthologs
SlMMP2: listed by PlantPhoneDB; from orthologs